A KEGG organism pathway
Organism: Leishmania panamensis (Eukaryotes > Protists > Euglenozoa > Kinetoplasts)
Derived from the reference map by orthology, which does not show that the pathway is active here.
Only part of this genome's gene assignments is listed here.

[Reactions]
  Succinate semialdehyde => Succinate. Succinate semialdehyde + NAD+ + H2O <=> Succinate + NADH + H+ (R00713, EC 1.2.1.16). Catalysed by succinate-semialdehyde dehydrogenase / glutarate-semialdehyde dehydrogenase: LPMP_351810.
  Succinate semialdehyde => Succinate. Succinate semialdehyde + NADP+ + H2O <=> Succinate + NADPH + H+ (R00714, EC 1.2.1.16, 1.2.1.79). Catalysed by succinate-semialdehyde dehydrogenase / glutarate-semialdehyde dehydrogenase: LPMP_351810.
  L-Glutamate <=> Ammonia + 2-Oxoglutarate. L-Glutamate + NAD+ + H2O <=> 2-Oxoglutarate + Ammonia + NADH + H+ (R00243, EC 1.4.1.2). Catalysed by glutamate dehydrogenase: GDH (LPMP_151020).
  L-Glutamine => Ammonia + L-Glutamate. L-Glutamine + H2O <=> L-Glutamate + Ammonia (R00256, EC 6.3.5.5). Catalysed by carbamoyl-phosphate synthase: LPMP_160580.
  L-Glutamine => Carbamoyl phosphate. 2 ATP + L-Glutamine + HCO3- + H2O <=> 2 ADP + Orthophosphate + L-Glutamate + Carbamoyl phosphate (R00575, EC 6.3.5.5). Catalysed by carbamoyl-phosphate synthase: LPMP_160580.
  L-Glutamine => D-Glucosamine 6-phosphate. L-Glutamine + D-Fructose 6-phosphate <=> L-Glutamate + D-Glucosamine 6-phosphate (R00768, EC 2.6.1.16). Catalysed by glutamine---fructose-6-phosphate transaminase (isomerizing): LPMP_060920.
  L-Alanine <=> Pyruvate. L-Alanine + 2-Oxoglutarate <=> Pyruvate + L-Glutamate (R00258, EC 2.6.1.2). Catalysed by alanine transaminase: ALAT (LPMP_120630).
  L-Aspartate => L-Asparagine. ATP + L-Aspartate + Ammonia <=> AMP + Diphosphate + L-Asparagine (R00483, EC 6.3.1.1). Catalysed by aspartate--ammonia ligase: LPMP_260810.
  L-Asparagine => L-Aspartate. L-Asparagine + H2O <=> L-Aspartate + Ammonia (R00485, EC 3.5.1.1). Catalysed by L-asparaginase: LPMP_354540.
  L-Aspartate => N6-(1,2-Dicarboxyethyl)-AMP. GTP + IMP + L-Aspartate <=> GDP + Orthophosphate + N6-(1,2-Dicarboxyethyl)-AMP (R01135, EC 6.3.4.4). Catalysed by adenylosuccinate synthase: LPMP_131070.
  N6-(1,2-Dicarboxyethyl)-AMP => Fumarate. N6-(1,2-Dicarboxyethyl)-AMP <=> Fumarate + AMP (R01083, EC 4.3.2.2). Catalysed by adenylosuccinate lyase: ASL (LPMP_040410).
  L-Aspartate => N-Carbamoyl-L-aspartate. Carbamoyl phosphate + L-Aspartate <=> Orthophosphate + N-Carbamoyl-L-aspartate (R01397, EC 2.1.3.2). Catalysed by aspartate carbamoyltransferase catalytic subunit: LPMP_160540.

Name of this pathway: Alanine, aspartate and glutamate metabolism - Leishmania panamensis
KEGG pathway lpan00250
Class: Metabolism > Amino acid metabolism
